Novobiocin biosynthesis in Erwinia carotovora subsp. atroseptica (strain SCRI 1043 / ATCC BAA-672)
Subsystem of Path2Models BMID000000140980, a genome-scale metabolic model of Erwinia carotovora subsp. atroseptica (strain SCRI 1043 / ATCC BAA-672). It holds 2 reactions and 7 genes.
The model assigns no subsystems; reactions are grouped by the KEGG pathway of their KEGG reaction, so a group may be only a fragment of its pathway. Arrows are two-way because the pipeline did not curate directions.

1. L-tyrosine:2-oxoglutarate aminotransferase, EC 2.6.1.1, 2.6.1.5, 2.6.1.57, 2.6.1.9
   2-oxoglutarate + L-tyrosine zwitterion <=> 3-(4-hydroxyphenyl)pyruvate + L-glutamate  (intracellular)
   Genes: ECA2543 or ECA4485 or ECA2250 or ECA2584 or ECA3670

2. Prephenate:NAD+ oxidoreductase(decarboxylating), EC 1.3.1.12, 1.3.1.43, 1.3.1.52
   prephenate + NAD(+) <=> NADH(2-) + CO(2) + 3-(4-hydroxyphenyl)pyruvate  (intracellular)
   Genes: ECA3351 or MetaCyc_GJNB_3413_MONOMER

Genes: ECA2543, ECA4485, ECA2250, ECA2584, ECA3670, ECA3351, MetaCyc_GJNB_3413_MONOMER